One subsystem of Gut microbiome atlas model msp_0095, a genome-scale metabolic model of unclassified Ruminococcaceae (metagenomic species pangenome msp_0095): 3 reactions.
The model file names no subsystems; reactions are grouped by the subsystem or pathway that their identifiers have in BiGG, VMH, KEGG or MetaCyc, so a group may be only a fragment of its pathway.

reaction | equation | compartment | EC | gene rule | PMID
phenylacrylic acid decarboxylase | H+ + 4-Coumarate → CO2 + 4-Vinylphenol | cytosol | 4.1.1.- | - | -
rxn02415 | H+ + Caffeate → CO2 + 3,4-Dihydroxystyrene | cytosol | 4.1.1.- | - | -
beta-D-Glucosyl-2-coumarinate glucohydrolase | H2O + beta-D-Glucosyl-2-coumarinate → D-Glucose + 2-Coumarinate | cytosol | 3.2.1.21 | - | -

Subsystem: Phenylpropanoid biosynthesis